MapMan bin: Protein biosynthesis > ribosome biogenesis > large ribosomal subunit (LSU) > LSU processome > pre-60S ribosomal subunit nuclear assembly > regulatory GTPase (NOG1)
Species: Triticum turgidum
Database: MapMan bin assignment (PLAZA 5.0)
Identifier: 17.1.2.2.1.14
Parent bin: Protein biosynthesis > ribosome biogenesis > large ribosomal subunit (LSU) > LSU processome > pre-60S ribosomal subunit nuclear assembly

Genes assigned to this bin (2):
- TRITD7Av1G051200
- TRITD7Bv1G025540
